Organism: Marchantia polymorpha
Source: MapMan bin assignment (PLAZA 5.0)

Genes assigned to this bin (1):
- Mapoly0008s0061

MapMan bin: RNA biosynthesis > RNA polymerase II-dependent transcription > transcription elongation > ELONGATOR transcription elongation complex > associated regulatory component DRL1
Identifier: 15.3.5.2.7
Parent bin: RNA biosynthesis > RNA polymerase II-dependent transcription > transcription elongation > ELONGATOR transcription elongation complex
